A KEGG organism pathway
Organism: Microbulbifer agarilyticus (Prokaryotes > Bacteria > other Gammaproteobacteria > Microbulbifer)
Projected from a reference pathway through KEGG orthologs, so not all of it need apply to this organism.
Only part of this genome's gene assignments is listed here.

[Reaction sequence 1]
Step 1: Acetyl-[acyl-carrier protein] + Malonyl-[acyl-carrier protein] => Acetoacetyl-[acp]. Acetyl-[acyl-carrier protein] + Malonyl-[acyl-carrier protein] <=> Acetoacetyl-[acp] + CO2 + Acyl-carrier protein (R04355, EC 2.3.1.179, 2.3.1.41). Catalysed by 3-oxoacyl-[acyl-carrier-protein] synthase I: Mag101_14565; 3-oxoacyl-[acyl-carrier-protein] synthase II: Mag101_08865.
Step 2: Acetoacetyl-[acp] <=> (3R)-3-Hydroxybutanoyl-[acyl-carrier protein]. (3R)-3-Hydroxybutanoyl-[acyl-carrier protein] + NADP+ <=> Acetoacetyl-[acp] + NADPH + H+ (R04533, EC 1.1.1.100). Catalysed by 3-oxoacyl-[acyl-carrier protein] reductase: Mag101_00405, Mag101_06010, fabG (Mag101_08875), Mag101_09750, Mag101_11200, fabG (Mag101_11960).
Step 3: (3R)-3-Hydroxybutanoyl-[acyl-carrier protein] <=> But-2-enoyl-[acyl-carrier protein]. (3R)-3-Hydroxybutanoyl-[acyl-carrier protein] <=> But-2-enoyl-[acyl-carrier protein] + H2O (R04428, EC 4.2.1.59). Catalysed by 3-hydroxyacyl-[acyl-carrier protein] dehydratase / trans-2-decenoyl-[acyl-carrier protein] isomerase: Mag101_14560; 3-hydroxyacyl-[acyl-carrier-protein] dehydratase: Mag101_10790.
Step 4: But-2-enoyl-[acyl-carrier protein] <=> Butyryl-[acp]. Butyryl-[acp] + NAD+ <=> But-2-enoyl-[acyl-carrier protein] + NADH + H+ (R04429, EC 1.3.1.9). Catalysed by enoyl-[acyl-carrier protein] reductase / trans-2-enoyl-CoA reductase (NAD+): Mag101_13720.
Step 5: Butyryl-[acp] + Malonyl-[acyl-carrier protein] => 3-Oxohexanoyl-[acp]. Butyryl-[acp] + Malonyl-[acyl-carrier protein] <=> 3-Oxohexanoyl-[acp] + CO2 + Acyl-carrier protein (R04952, EC 2.3.1.179, 2.3.1.41). Catalysed by 3-oxoacyl-[acyl-carrier-protein] synthase I: Mag101_14565; 3-oxoacyl-[acyl-carrier-protein] synthase II: Mag101_08865.
Step 6: 3-Oxohexanoyl-[acp] <=> (3R)-3-Hydroxyhexanoyl-[acyl-carrier protein]. (3R)-3-Hydroxyhexanoyl-[acyl-carrier protein] + NADP+ <=> 3-Oxohexanoyl-[acp] + NADPH + H+ (R04953, EC 1.1.1.100). Catalysed by 3-oxoacyl-[acyl-carrier protein] reductase: Mag101_00405, Mag101_06010, fabG, Mag101_09750, Mag101_11200.
Step 7: (3R)-3-Hydroxyhexanoyl-[acyl-carrier protein] <=> trans-Hex-2-enoyl-[acp]. (3R)-3-Hydroxyhexanoyl-[acyl-carrier protein] <=> trans-Hex-2-enoyl-[acp] + H2O (R04954, EC 4.2.1.59). Catalysed by 3-hydroxyacyl-[acyl-carrier protein] dehydratase / trans-2-decenoyl-[acyl-carrier protein] isomerase: Mag101_14560; 3-hydroxyacyl-[acyl-carrier-protein] dehydratase: Mag101_10790.
Step 8: trans-Hex-2-enoyl-[acp] <=> Hexanoyl-[acp]. Hexanoyl-[acp] + NAD+ <=> trans-Hex-2-enoyl-[acp] + NADH + H+ (R04955, EC 1.3.1.9). Catalysed by enoyl-[acyl-carrier protein] reductase / trans-2-enoyl-CoA reductase (NAD+): Mag101_13720.
Step 9: Hexanoyl-[acp] + Malonyl-[acyl-carrier protein] => 3-Oxooctanoyl-[acp]. Hexanoyl-[acp] + Malonyl-[acyl-carrier protein] <=> 3-Oxooctanoyl-[acp] + CO2 + Acyl-carrier protein (R04957, EC 2.3.1.179, 2.3.1.41). Catalysed by 3-oxoacyl-[acyl-carrier-protein] synthase I: Mag101_14565; 3-oxoacyl-[acyl-carrier-protein] synthase II: Mag101_08865.
Step 10: 3-Oxooctanoyl-[acp] <=> (3R)-3-Hydroxyoctanoyl-[acyl-carrier protein]. (3R)-3-Hydroxyoctanoyl-[acyl-carrier protein] + NADP+ <=> 3-Oxooctanoyl-[acp] + NADPH + H+ (R04536, EC 1.1.1.100). Catalysed by 3-oxoacyl-[acyl-carrier protein] reductase: Mag101_00405, Mag101_06010, fabG, Mag101_09750, Mag101_11200.
Step 11: (3R)-3-Hydroxyoctanoyl-[acyl-carrier protein] <=> trans-Oct-2-enoyl-[acp]. (3R)-3-Hydroxyoctanoyl-[acyl-carrier protein] <=> trans-Oct-2-enoyl-[acp] + H2O (R04537, EC 4.2.1.59). Catalysed by 3-hydroxyacyl-[acyl-carrier protein] dehydratase / trans-2-decenoyl-[acyl-carrier protein] isomerase: Mag101_14560; 3-hydroxyacyl-[acyl-carrier-protein] dehydratase: Mag101_10790.
Step 12: trans-Oct-2-enoyl-[acp] <=> Octanoyl-[acp]. Octanoyl-[acp] + NAD+ <=> trans-Oct-2-enoyl-[acp] + NADH + H+ (R04958, EC 1.3.1.9). Catalysed by enoyl-[acyl-carrier protein] reductase / trans-2-enoyl-CoA reductase (NAD+): Mag101_13720.
Step 13: Octanoyl-[acp] + Malonyl-[acyl-carrier protein] => 3-Oxodecanoyl-[acp]. Octanoyl-[acp] + Malonyl-[acyl-carrier protein] <=> 3-Oxodecanoyl-[acp] + CO2 + Acyl-carrier protein (R04960, EC 2.3.1.179, 2.3.1.41). Catalysed by 3-oxoacyl-[acyl-carrier-protein] synthase I: Mag101_14565; 3-oxoacyl-[acyl-carrier-protein] synthase II: Mag101_08865.
Step 14: 3-Oxodecanoyl-[acp] <=> (3R)-3-Hydroxydecanoyl-[acyl-carrier protein]. (3R)-3-Hydroxydecanoyl-[acyl-carrier protein] + NADP+ <=> 3-Oxodecanoyl-[acp] + NADPH (R04534, EC 1.1.1.100). Catalysed by 3-oxoacyl-[acyl-carrier protein] reductase: Mag101_00405, Mag101_06010, fabG, Mag101_09750, Mag101_11200.
Step 15: (3R)-3-Hydroxydecanoyl-[acyl-carrier protein] <=> trans-Dec-2-enoyl-[acp]. (3R)-3-Hydroxydecanoyl-[acyl-carrier protein] <=> trans-Dec-2-enoyl-[acp] + H2O (R04535, EC 4.2.1.59). Catalysed by 3-hydroxyacyl-[acyl-carrier protein] dehydratase / trans-2-decenoyl-[acyl-carrier protein] isomerase: Mag101_14560; 3-hydroxyacyl-[acyl-carrier-protein] dehydratase: Mag101_10790.
Step 16: trans-Dec-2-enoyl-[acp] <=> Decanoyl-[acp]. Decanoyl-[acp] + NAD+ <=> trans-Dec-2-enoyl-[acp] + NADH + H+ (R04961, EC 1.3.1.9). Catalysed by enoyl-[acyl-carrier protein] reductase / trans-2-enoyl-CoA reductase (NAD+): Mag101_13720.
Step 17: Decanoyl-[acp] + Malonyl-[acyl-carrier protein] => 3-Oxododecanoyl-[acp]. Decanoyl-[acp] + Malonyl-[acyl-carrier protein] <=> 3-Oxododecanoyl-[acp] + CO2 + Acyl-carrier protein (R04963, EC 2.3.1.179, 2.3.1.41). Catalysed by 3-oxoacyl-[acyl-carrier-protein] synthase I: Mag101_14565; 3-oxoacyl-[acyl-carrier-protein] synthase II: Mag101_08865.
Step 18: 3-Oxododecanoyl-[acp] <=> (3R)-3-Hydroxydodecanoyl-[acyl-carrier protein]. (3R)-3-Hydroxydodecanoyl-[acyl-carrier protein] + NADP+ <=> 3-Oxododecanoyl-[acp] + NADPH + H+ (R04964, EC 1.1.1.100). Catalysed by 3-oxoacyl-[acyl-carrier protein] reductase: Mag101_00405, Mag101_06010, fabG, Mag101_09750, Mag101_11200.
Step 19: (3R)-3-Hydroxydodecanoyl-[acyl-carrier protein] <=> trans-Dodec-2-enoyl-[acp]. (3R)-3-Hydroxydodecanoyl-[acyl-carrier protein] <=> trans-Dodec-2-enoyl-[acp] + H2O (R04965, EC 4.2.1.59). Catalysed by 3-hydroxyacyl-[acyl-carrier protein] dehydratase / trans-2-decenoyl-[acyl-carrier protein] isomerase: Mag101_14560; 3-hydroxyacyl-[acyl-carrier-protein] dehydratase: Mag101_10790.
Step 20: trans-Dodec-2-enoyl-[acp] <=> Dodecanoyl-[acyl-carrier protein]. Dodecanoyl-[acyl-carrier protein] + NAD+ <=> trans-Dodec-2-enoyl-[acp] + NADH + H+ (R04724, EC 1.3.1.9). Catalysed by enoyl-[acyl-carrier protein] reductase / trans-2-enoyl-CoA reductase (NAD+): Mag101_13720.
Step 21: Dodecanoyl-[acyl-carrier protein] + Malonyl-[acyl-carrier protein] => 3-Oxotetradecanoyl-[acp]. Dodecanoyl-[acyl-carrier protein] + Malonyl-[acyl-carrier protein] <=> 3-Oxotetradecanoyl-[acp] + CO2 + Acyl-carrier protein (R04726, EC 2.3.1.179, 2.3.1.41). Catalysed by 3-oxoacyl-[acyl-carrier-protein] synthase I: Mag101_14565; 3-oxoacyl-[acyl-carrier-protein] synthase II: Mag101_08865.
Step 22: 3-Oxotetradecanoyl-[acp] <=> (3R)-3-Hydroxytetradecanoyl-[acyl-carrier protein]. (3R)-3-Hydroxytetradecanoyl-[acyl-carrier protein] + NADP+ <=> 3-Oxotetradecanoyl-[acp] + NADPH + H+ (R04566, EC 1.1.1.100). Catalysed by 3-oxoacyl-[acyl-carrier protein] reductase: Mag101_00405, Mag101_06010, fabG, Mag101_09750, Mag101_11200.
Step 23: (3R)-3-Hydroxytetradecanoyl-[acyl-carrier protein] <=> trans-Tetradec-2-enoyl-[acp]. (3R)-3-Hydroxytetradecanoyl-[acyl-carrier protein] <=> trans-Tetradec-2-enoyl-[acp] + H2O (R04568, EC 4.2.1.59). Catalysed by 3-hydroxyacyl-[acyl-carrier protein] dehydratase / trans-2-decenoyl-[acyl-carrier protein] isomerase: Mag101_14560; 3-hydroxyacyl-[acyl-carrier-protein] dehydratase: Mag101_10790.
Step 24: trans-Tetradec-2-enoyl-[acp] <=> Tetradecanoyl-[acp]. Tetradecanoyl-[acp] + NAD+ <=> trans-Tetradec-2-enoyl-[acp] + NADH + H+ (R04966, EC 1.3.1.9). Catalysed by enoyl-[acyl-carrier protein] reductase / trans-2-enoyl-CoA reductase (NAD+): Mag101_13720.
Step 25: Tetradecanoyl-[acp] + Malonyl-[acyl-carrier protein] => 3-Oxohexadecanoyl-[acp]. Tetradecanoyl-[acp] + Malonyl-[acyl-carrier protein] <=> 3-Oxohexadecanoyl-[acp] + CO2 + Acyl-carrier protein (R04968, EC 2.3.1.179, 2.3.1.41). Catalysed by 3-oxoacyl-[acyl-carrier-protein] synthase I: Mag101_14565; 3-oxoacyl-[acyl-carrier-protein] synthase II: Mag101_08865.
Step 26: 3-Oxohexadecanoyl-[acp] <=> (3R)-3-Hydroxypalmitoyl-[acyl-carrier protein]. (3R)-3-Hydroxypalmitoyl-[acyl-carrier protein] + NADP+ <=> 3-Oxohexadecanoyl-[acp] + NADPH + H+ (R04543, EC 1.1.1.100). Catalysed by 3-oxoacyl-[acyl-carrier protein] reductase: Mag101_00405, Mag101_06010, fabG, Mag101_09750, Mag101_11200.
Step 27: (3R)-3-Hydroxypalmitoyl-[acyl-carrier protein] <=> trans-Hexadec-2-enoyl-[acp]. (3R)-3-Hydroxypalmitoyl-[acyl-carrier protein] <=> trans-Hexadec-2-enoyl-[acp] + H2O (R04544, EC 4.2.1.59). Catalysed by 3-hydroxyacyl-[acyl-carrier protein] dehydratase / trans-2-decenoyl-[acyl-carrier protein] isomerase: Mag101_14560; 3-hydroxyacyl-[acyl-carrier-protein] dehydratase: Mag101_10790.
Step 28: trans-Hexadec-2-enoyl-[acp] <=> Hexadecanoyl-[acp]. Hexadecanoyl-[acp] + NAD+ <=> trans-Hexadec-2-enoyl-[acp] + NADH + H+ (R04969, EC 1.3.1.9). Catalysed by enoyl-[acyl-carrier protein] reductase / trans-2-enoyl-CoA reductase (NAD+): Mag101_13720.

[Reaction sequence 2 (genes listed for only part of it)]
Step 1: Acetyl-CoA <=> Malonyl-CoA. ATP + Acetyl-CoA + HCO3- <=> ADP + Orthophosphate + Malonyl-CoA (R00742, EC 6.4.1.2). Catalysed by acetyl-CoA carboxylase, biotin carboxylase subunit: Mag101_15795; acetyl-CoA carboxylase carboxyl transferase subunit alpha: Mag101_12570; acetyl-CoA carboxylase carboxyl transferase subunit beta: Mag101_11605.
Step 2: Malonyl-CoA => Malonyl-[acyl-carrier protein]. Malonyl-CoA + Acyl-carrier protein <=> CoA + Malonyl-[acyl-carrier protein] (R01626, EC 2.3.1.39). Catalysed by [acyl-carrier-protein] S-malonyltransferase: Mag101_08880.
Step 3: From the substrate of step 1: Acetyl-CoA => Acetyl-[acyl-carrier protein]. Reaction R01624.
Step 4: Acetyl-[acyl-carrier protein] + Malonyl-[acyl-carrier protein] => Acetoacetyl-[acp]. Reaction R04355 (Mag101_14565, Mag101_08865), as in step 1 of reaction sequence 1.
- Alternative to steps 3-4: Acetyl-CoA + Malonyl-[acyl-carrier protein] => Acetoacetyl-[acp]. Acetyl-CoA + Malonyl-[acyl-carrier protein] <=> Acetoacetyl-[acp] + CoA + CO2 (R10707, EC 2.3.1.180). Catalysed by 3-oxoacyl-[acyl-carrier-protein] synthase III: Mag101_02210; acetoacetyl-[acyl-carrier protein] synthase: Mag101_06885.

[Further reactions]
- Hexadecanoic acid => Palmitoyl-CoA. ATP + Hexadecanoic acid + CoA <=> AMP + Palmitoyl-CoA + Diphosphate (R01280, EC 6.2.1.3). Catalysed by long-chain-fatty-acid---CoA ligase: Mag101_06745.
- Acyl-[acyl-carrier protein] + Malonyl-[acyl-carrier protein] => 3-Oxoacyl-[acyl-carrier protein]. Acyl-[acyl-carrier protein] + Malonyl-[acyl-carrier protein] <=> 3-Oxoacyl-[acyl-carrier protein] + CO2 + Acyl-carrier protein (R02768, EC 2.3.1.179, 2.3.1.41). Catalysed by 3-oxoacyl-[acyl-carrier-protein] synthase I: Mag101_14565; 3-oxoacyl-[acyl-carrier-protein] synthase II: Mag101_08865.
- 3-Oxoacyl-[acyl-carrier protein] <=> (3R)-3-Hydroxyacyl-[acyl-carrier protein]. (3R)-3-Hydroxyacyl-[acyl-carrier protein] + NADP+ <=> 3-Oxoacyl-[acyl-carrier protein] + NADPH + H+ (R02767, EC 1.1.1.100). Catalysed by 3-oxoacyl-[acyl-carrier protein] reductase: Mag101_00405, Mag101_06010, fabG, Mag101_09750, Mag101_11200.
- (3R)-3-Hydroxyacyl-[acyl-carrier protein] <=> trans-2,3-Dehydroacyl-[acyl-carrier protein]. (3R)-3-Hydroxyacyl-[acyl-carrier protein] <=> trans-2,3-Dehydroacyl-[acyl-carrier protein] + H2O (R10208, EC 4.2.1.59). Catalysed by 3-hydroxyacyl-[acyl-carrier protein] dehydratase / trans-2-decenoyl-[acyl-carrier protein] isomerase: Mag101_14560; 3-hydroxyacyl-[acyl-carrier-protein] dehydratase: Mag101_10790.
- trans-2,3-Dehydroacyl-[acyl-carrier protein] <=> Acyl-[acyl-carrier protein]. Acyl-[acyl-carrier protein] + NAD+ <=> trans-2,3-Dehydroacyl-[acyl-carrier protein] + NADH + H+ (R01403, EC 1.3.1.9). Catalysed by enoyl-[acyl-carrier protein] reductase / trans-2-enoyl-CoA reductase (NAD+): Mag101_13720.
- Hexadecanoyl-[acp] + Malonyl-[acyl-carrier protein] => 3-Oxostearoyl-[acp]. Hexadecanoyl-[acp] + Malonyl-[acyl-carrier protein] <=> 3-Oxostearoyl-[acp] + Acyl-carrier protein + CO2 (R07762, EC 2.3.1.179, 2.3.1.41). Catalysed by 3-oxoacyl-[acyl-carrier-protein] synthase I: Mag101_14565; 3-oxoacyl-[acyl-carrier-protein] synthase II: Mag101_08865.
- 3-Oxostearoyl-[acp] <=> (3R)-3-Hydroxyoctadecanoyl-[acyl-carrier protein]. 3-Oxostearoyl-[acp] + NADPH + H+ <=> (3R)-3-Hydroxyoctadecanoyl-[acyl-carrier protein] + NADP+ (R07763, EC 1.1.1.100). Catalysed by 3-oxoacyl-[acyl-carrier protein] reductase: Mag101_00405, Mag101_06010, fabG, Mag101_09750, Mag101_11200.
- (3R)-3-Hydroxyoctadecanoyl-[acyl-carrier protein] <=> (2E)-Octadecenoyl-[acp]. (3R)-3-Hydroxyoctadecanoyl-[acyl-carrier protein] <=> (2E)-Octadecenoyl-[acp] + H2O (R07764, EC 2.3.1.-, 4.2.1.-). Catalysed by 3-hydroxyacyl-[acyl-carrier-protein] dehydratase: Mag101_10790.
- trans-Dec-2-enoyl-[acp] <=> cis-Dec-3-enoyl-[acp] (R07639, EC 5.3.3.14). Catalysed by 3-hydroxyacyl-[acyl-carrier protein] dehydratase / trans-2-decenoyl-[acyl-carrier protein] isomerase: Mag101_14560.
- Long-chain fatty acid => Long-chain acyl-CoA. ATP + Long-chain fatty acid + CoA <=> AMP + Diphosphate + Long-chain acyl-CoA (R00390, EC 6.2.1.3). Catalysed by long-chain-fatty-acid---CoA ligase: Mag101_06745.

Name of this pathway: Fatty acid biosynthesis - Microbulbifer agarilyticus
KEGG pathway maga00061
Class: Metabolism > Lipid metabolism

[Modules complete in this genome]
- beta-Oxidation, acyl-CoA synthesis (M00086)
- Fatty acid biosynthesis, elongation (M00083)
